Organism: Rugosimonospora africana. Proteins placed by automatic annotation (unreviewed entries).

Sub-pathway: UDP-N-acetyl-alpha-D-glucosamine from N-acetyl-alpha-D-glucosamine 1-phosphate
Step 1 of 1: UDP-N-acetylglucosamine diphosphorylase (EC 2.7.7.23); glucosamine-1-phosphate N-acetyltransferase (EC 2.3.1.157). Genes: glmU (Raf01_07610, A0A8J3QMF4)
  N-acetyl-alpha-D-glucosamine 1-phosphate + UTP + H(+) = UDP-N-acetyl-alpha-D-glucosamine + diphosphate [RHEA:13509]
  alpha-D-glucosamine 1-phosphate + acetyl-CoA = N-acetyl-alpha-D-glucosamine 1-phosphate + CoA + H(+) [RHEA:13725]

Pathway: UDP-N-acetyl-alpha-D-glucosamine biosynthesis (nucleotide-sugar biosynthesis) in Rugosimonospora africana.
